ZNF594: predicted functional interactions
Reactome functional interaction network. Organism: Homo sapiens.

- ZNF594 has a predicted functional interaction (classifier score) with GLIS1 (0.89), SALL3 (0.91), YY2 (0.91), ZFAT (0.89), ZFP14 (0.90), ZFP3 (0.92), ZFP37 (0.89), ZFP62 (0.93), ZKSCAN8 (0.89), ZNF100 (0.89), ZNF132 (0.90), ZNF14 (0.89), ZNF169 (0.90), ZNF181 (0.89), ZNF182 (0.89), ZNF189 (0.89), ZNF197 (0.89), ZNF225 (0.91), ZNF253 (0.88), ZNF254 (0.91), ZNF30 (0.89), ZNF324B (0.89), ZNF37A (0.89), ZNF382 (0.91), ZNF418 (0.89), ZNF429 (0.91), ZNF439 (0.89), ZNF443 (0.88), ZNF445 (0.89), ZNF468 (0.89), ZNF473 (0.91), ZNF501 (0.89), ZNF510 (0.90), ZNF528 (0.89), ZNF529 (0.89), ZNF530 (0.89), ZNF546 (0.89), ZNF550 (0.89), ZNF558 (0.89), ZNF565 (0.89), ZNF581 (0.89), ZNF599 (0.89), ZNF606 (0.90), ZNF616 (0.89), ZNF623 (0.91), ZNF627 (0.89), ZNF665 (0.90), ZNF667 (0.89), ZNF669 (0.89), ZNF681 (0.91), ZNF682 (0.89), ZNF70 (0.89), ZNF710 (0.89), ZNF737 (0.88), ZNF75A (0.89), ZNF765 (0.89), ZNF768 (0.89), ZNF774 (0.89), ZNF776 (0.93), ZNF780B (0.88), ZNF782 (0.90), ZNF787 (0.91), ZNF793 (0.90), ZNF823 (0.89), ZNF891 (0.89), ZNF93 (0.89), ZSCAN21 (0.89), ZSCAN30 (0.90).